Heme biosynthesis in Xenorhabdus nematophila AN61

Genome GCF_000953355.1 (Gammaproteobacteria); 12 of 14 orthologous groups present.

- GlnS, Glutamyl-tRNA synthetase (COG0008; EC 6.1.1.17): XNC2_RS03765 (WP_013183549.1, 297 aa), XNC2_RS05800 (WP_013183802.1, 555 aa), XNC2_RS13480 (WP_013184895.1, 471 aa)
  tRNA(Glu) + L-glutamate + ATP = L-glutamyl-tRNA(Glu) + AMP + diphosphate
- HemA, Glutamyl-tRNA reductase (COG0373; EC 1.2.1.70): XNC2_RS08885 (WP_013184262.1, 420 aa)
  (S)-4-amino-5-oxopentanoate + tRNA(Glu) + NADP(+) = L-glutamyl-tRNA(Glu) + NADPH + H(+)
- HemL, Glutamate-1-semialdehyde aminotransferase (COG0001; EC 5.4.3.8): XNC2_RS03740 (WP_013183545.1, 427 aa), XNC2_RS09110 (WP_013184279.1, 1893 aa)
  (S)-4-amino-5-oxopentanoate = 5-aminolevulinate
- HemB, Delta-aminolevulinic acid dehydratase (porphobilinogen synthase) (COG0113; EC 4.2.1.24): XNC2_RS16370 (WP_010848655.1, 338 aa)
  2 5-aminolevulinate = porphobilinogen + 2 H2O + H(+)
- HemC, Porphobilinogen deaminase (COG0181; EC 2.5.1.61): XNC2_RS01740 (WP_010845304.1, 313 aa)
  4 porphobilinogen + H2O = hydroxymethylbilane + 4 NH4(+)
- HemD, Uroporphyrinogen-III synthase (COG1587; EC 4.2.1.75): XNC2_RS01735 (WP_013183257.1, 246 aa)
  hydroxymethylbilane = uroporphyrinogen III + H2O
- HemE, Uroporphyrinogen-III decarboxylase (COG0407; EC 4.1.1.37): XNC2_RS02665 (WP_010848917.1, 354 aa)
  uroporphyrinogen III + 4 H(+) = coproporphyrinogen III + 4 CO2
- HemF, Coproporphyrinogen III oxidase, oxygen-dependent (COG0408; EC 1.3.3.3): XNC2_RS13990 (WP_010847190.1, 302 aa)
  coproporphyrinogen III + O2 + 2 H(+) = protoporphyrinogen IX + 2 CO2 + 2 H2O
- HemN, Coproporphyrinogen III oxidase, SAM-dependent (COG0635; EC 1.3.98.3): XNC2_RS13025 (WP_013184844.1, 376 aa), XNC2_RS18655 (WP_013185648.1, 457 aa)
  coproporphyrinogen III + 2 S-adenosyl-L-methionine = protoporphyrinogen IX + 2 5'-deoxyadenosine + 2 L-methionine + 2 CO2
- FldA, Protoporphyrinogen IX dehydrogenase (menaquionone) (COG0716; EC 1.3.5.3): XNC2_RS00160 (WP_010846123.1, 146 aa), XNC2_RS04785 (WP_013183672.1, 172 aa), XNC2_RS05815 (WP_013183804.1, 177 aa), XNC2_RS16975 (WP_010848607.1, 148 aa)
  protoporphyrinogen IX + 3 a quinone = protoporphyrin IX + 3 a quinol
- HemH, Protoheme ferro-lyase (ferrochelatase) (COG0276; EC 4.99.1.1): XNC2_RS03975 (WP_013183581.1, 321 aa)
- CysG2, Siroheme synthase (precorrin-2 oxidase/ferrochelatase domain) (COG1648; EC 1.3.1.76): XNC2_RS16255 (WP_013185335.1, 483 aa)
  precorrin-2 + NAD(+) = sirohydrochlorin + NADH + 2 H(+)
Not found in this genome: HemY (COG1232), HemJ (COG1981)
